Organism: Uria aalge. Proteins placed by automatic annotation (unreviewed entries).

Sub-pathway: L-ascorbate from UDP-alpha-D-glucuronate
Step 4 of 4: L-gulonolactone oxidase (EC 1.1.3.8). Genes: Gulo (URIAAL_R14510, A0A7L3UMU9)
  L-gulono-1,4-lactone + O2 = L-ascorbate + H2O2 + H(+) [RHEA:32363]

Pathway: L-ascorbate biosynthesis via UDP-alpha-D-glucuronate pathway (cofactor biosynthesis) in Uria aalge.
